Organism: Durio zibethinus
Source: MapMan bin assignment (PLAZA 5.0)

Component RPL3 (4):
Duzib041G0669, Duzib116G0451, Duzib132G0294, Duzib248G0203

Component RPL10a (2):
Duzib168G0277, Duzib170G0906

Component RPL11 (4):
Duzib192G0814, Duzib160G0289, Duzib160G0469, Duzib235G1546

Component RPL12 (6):
Duzib093G0906 Duzib106G1954 Duzib128G1315 Duzib150G0328 Duzib168G1348 Duzib170G0303

Component RPL13 (3):
Duzib133G0269, Duzib138G0555, Duzib211G0094

Component RPL13a (4):
Duzib138G1143, Duzib211G0200, Duzib133G1501, Duzib151G0168

Component RPL14 (5):
Duzib212G0850, Duzib138G1031, Duzib052G0541, Duzib151G0633, Duzib133G0087

Component RPL15 (6):
Duzib068G0421, Duzib205G0236, Duzib068G0801, Duzib084G1082, Duzib084G0893, Duzib205G0477

Component RPL17 (6):
Duzib068G0219, Duzib084G0354, Duzib205G0416, Duzib248G0362, Duzib251G0650, Duzib268G1604

Component RPL18 (4):
Duzib106G1643 Duzib128G0711 Duzib138G0259 Duzib177G0289

Component RPL18a (4):
Duzib235G1048, Duzib160G0217, Duzib138G0616, Duzib192G0879

Component RPL4 (4):
Duzib106G0158, Duzib093G2050, Duzib264G0270, Duzib147G0107

Component RPL19 (7):
Duzib133G0698, Duzib068G0429, Duzib151G0167, Duzib138G1271, Duzib211G0669, Duzib212G1024, Duzib052G0296

Component RPL21 (3):
Duzib106G0536, Duzib093G0481, Duzib128G0246

Component RPL22 (5):
Duzib128G1877 Duzib133G0005 Duzib138G0026 Duzib177G1038 Duzib211G0700

Component RPL23 (6):
Duzib052G0410 Duzib133G1262 Duzib138G1687 Duzib151G0967 Duzib211G0238 Duzib212G0371

Component RPL23a (4):
Duzib128G1935, Duzib168G1122, Duzib170G0008, Duzib150G0358

Component RPL24 (2):
Duzib205G1170, Duzib192G0688

Component RPL26 (5):
Duzib128G0852, Duzib128G2067, Duzib147G0543, Duzib187G0203, Duzib264G1105

Component RPL27 (7):
Duzib128G1564, Duzib133G1457, Duzib138G1279, Duzib187G0963, Duzib187G1051, Duzib187G1385, Duzib211G0613

Component RPL27a (4):
Duzib248G0293, Duzib205G2045, Duzib251G0442, Duzib268G0400

Component RPL28 (4):
Duzib160G0391, Duzib168G2000, Duzib192G0237, Duzib235G0971

Component RPL5 (4):
Duzib133G1358, Duzib151G1117, Duzib138G0716, Duzib211G0523

Component RPL29 (4):
Duzib052G0415, Duzib138G1846, Duzib151G1193, Duzib212G0047

Component RPL30 (4):
Duzib170G0258, Duzib187G1142, Duzib168G1371, Duzib264G1232

Component RPL31 (4):
Duzib133G0498, Duzib150G0170, Duzib168G1316, Duzib187G0972

Component RPL32 (5):
Duzib138G1832, Duzib133G0770, Duzib235G0373, Duzib192G0832, Duzib211G0429

Component RPL34 (6):
Duzib068G0636, Duzib205G1582, Duzib248G0254, Duzib251G0916, Duzib264G0344, Duzib268G1505

Component RPL35 (8):
Duzib114G0962, Duzib170G0477, Duzib150G0280, Duzib168G0362, Duzib093G1328, Duzib128G0327, Duzib106G1118, Duzib106G0904

Component RPL35a (7):
Duzib093G0622, Duzib106G0106, Duzib106G0641, Duzib114G0519, Duzib128G0417, Duzib128G0873, Duzib138G0063

Component RPL36 (5):
Duzib084G0840, Duzib133G0602, Duzib138G1493, Duzib068G0055, Duzib205G1261

Component RPL36a (3):
Duzib052G0718, Duzib132G1152, Duzib248G0241

Component RPL37 (5):
Duzib187G1620, Duzib168G1862, Duzib160G0742, Duzib235G0811, Duzib192G0719

Component RPL6 (5):
Duzib093G1904, Duzib093G0505, Duzib106G1020, Duzib106G0953, Duzib128G0882

Component RPL37a (5):
Duzib133G0721, Duzib084G0554, Duzib138G1729, Duzib205G0911, Duzib068G0916

Component RPL38 (3):
Duzib151G0048, Duzib212G0002, Duzib268G1657

Component RPL39 (6):
Duzib168G1235, Duzib168G0658, Duzib150G0230, Duzib150G1374, Duzib187G1026, Duzib187G0788

Component RPL40 (5):
Duzib093G1685, Duzib068G0956, Duzib205G0544, Duzib128G0494, Duzib128G1322

Component RPP0 (4):
Duzib114G0066, Duzib128G1539, Duzib150G0996, Duzib168G1514

Component RPP1 (6):
Duzib084G1446, Duzib138G0036, Duzib205G0688, Duzib268G1156, Duzib068G1267, Duzib133G0245

Component RPP2 (10):
Duzib093G0334, Duzib128G1141, Duzib114G0377, Duzib093G0483, Duzib150G0915, Duzib106G1188, Duzib168G1326, Duzib170G0664, Duzib128G1758, Duzib093G1815

Component RPP3 (3):
Duzib150G0904, Duzib168G1583, Duzib170G0267

Component RPL7 (6):
Duzib106G0199 Duzib150G0220 Duzib168G0158 Duzib168G0308 Duzib168G1249 Duzib170G1044

Component RPL7a (3):
Duzib205G0490, Duzib068G1334, Duzib084G0252

Component RPL8 (5):
Duzib147G1663, Duzib187G0739, Duzib235G0304, Duzib235G0995, Duzib264G0480

Component RPL9 (3):
Duzib205G1940, Duzib068G1227, Duzib084G0896

Component RPL10 (3):
Duzib114G0724, Duzib128G0825, Duzib168G1129

MapMan bin: Protein biosynthesis > ribosome biogenesis > large ribosomal subunit (LSU) > LSU proteome
Identifier: 17.1.2.1
Parent bin: Protein biosynthesis > ribosome biogenesis > large ribosomal subunit (LSU)
Child terms with annotated genes: Protein biosynthesis > ribosome biogenesis > large ribosomal subunit (LSU) > LSU proteome > component RPL3 (4); Protein biosynthesis > ribosome biogenesis > large ribosomal subunit (LSU) > LSU proteome > component RPL10a (2); Protein biosynthesis > ribosome biogenesis > large ribosomal subunit (LSU) > LSU proteome > component RPL11 (4); Protein biosynthesis > ribosome biogenesis > large ribosomal subunit (LSU) > LSU proteome > component RPL12 (6); Protein biosynthesis > ribosome biogenesis > large ribosomal subunit (LSU) > LSU proteome > component RPL13 (3); Protein biosynthesis > ribosome biogenesis > large ribosomal subunit (LSU) > LSU proteome > component RPL13a (4); Protein biosynthesis > ribosome biogenesis > large ribosomal subunit (LSU) > LSU proteome > component RPL14 (5); Protein biosynthesis > ribosome biogenesis > large ribosomal subunit (LSU) > LSU proteome > component RPL15 (6); Protein biosynthesis > ribosome biogenesis > large ribosomal subunit (LSU) > LSU proteome > component RPL17 (6); Protein biosynthesis > ribosome biogenesis > large ribosomal subunit (LSU) > LSU proteome > component RPL18 (4); Protein biosynthesis > ribosome biogenesis > large ribosomal subunit (LSU) > LSU proteome > component RPL18a (4); Protein biosynthesis > ribosome biogenesis > large ribosomal subunit (LSU) > LSU proteome > component RPL4 (4); Protein biosynthesis > ribosome biogenesis > large ribosomal subunit (LSU) > LSU proteome > component RPL19 (7); Protein biosynthesis > ribosome biogenesis > large ribosomal subunit (LSU) > LSU proteome > component RPL21 (3); Protein biosynthesis > ribosome biogenesis > large ribosomal subunit (LSU) > LSU proteome > component RPL22 (5); Protein biosynthesis > ribosome biogenesis > large ribosomal subunit (LSU) > LSU proteome > component RPL23 (6); Protein biosynthesis > ribosome biogenesis > large ribosomal subunit (LSU) > LSU proteome > component RPL23a (4); Protein biosynthesis > ribosome biogenesis > large ribosomal subunit (LSU) > LSU proteome > component RPL24 (2); Protein biosynthesis > ribosome biogenesis > large ribosomal subunit (LSU) > LSU proteome > component RPL26 (5); Protein biosynthesis > ribosome biogenesis > large ribosomal subunit (LSU) > LSU proteome > component RPL27 (7); Protein biosynthesis > ribosome biogenesis > large ribosomal subunit (LSU) > LSU proteome > component RPL27a (4); Protein biosynthesis > ribosome biogenesis > large ribosomal subunit (LSU) > LSU proteome > component RPL28 (4); Protein biosynthesis > ribosome biogenesis > large ribosomal subunit (LSU) > LSU proteome > component RPL5 (4); Protein biosynthesis > ribosome biogenesis > large ribosomal subunit (LSU) > LSU proteome > component RPL29 (4); Protein biosynthesis > ribosome biogenesis > large ribosomal subunit (LSU) > LSU proteome > component RPL30 (4); Protein biosynthesis > ribosome biogenesis > large ribosomal subunit (LSU) > LSU proteome > component RPL31 (4); Protein biosynthesis > ribosome biogenesis > large ribosomal subunit (LSU) > LSU proteome > component RPL32 (5); Protein biosynthesis > ribosome biogenesis > large ribosomal subunit (LSU) > LSU proteome > component RPL34 (6); Protein biosynthesis > ribosome biogenesis > large ribosomal subunit (LSU) > LSU proteome > component RPL35 (8); Protein biosynthesis > ribosome biogenesis > large ribosomal subunit (LSU) > LSU proteome > component RPL35a (7); Protein biosynthesis > ribosome biogenesis > large ribosomal subunit (LSU) > LSU proteome > component RPL36 (5); Protein biosynthesis > ribosome biogenesis > large ribosomal subunit (LSU) > LSU proteome > component RPL36a (3); Protein biosynthesis > ribosome biogenesis > large ribosomal subunit (LSU) > LSU proteome > component RPL37 (5); Protein biosynthesis > ribosome biogenesis > large ribosomal subunit (LSU) > LSU proteome > component RPL6 (5); Protein biosynthesis > ribosome biogenesis > large ribosomal subunit (LSU) > LSU proteome > component RPL37a (5); Protein biosynthesis > ribosome biogenesis > large ribosomal subunit (LSU) > LSU proteome > component RPL38 (3); Protein biosynthesis > ribosome biogenesis > large ribosomal subunit (LSU) > LSU proteome > component RPL39 (6); Protein biosynthesis > ribosome biogenesis > large ribosomal subunit (LSU) > LSU proteome > component RPL40 (5); Protein biosynthesis > ribosome biogenesis > large ribosomal subunit (LSU) > LSU proteome > component RPP0 (4); Protein biosynthesis > ribosome biogenesis > large ribosomal subunit (LSU) > LSU proteome > component RPP1 (6); Protein biosynthesis > ribosome biogenesis > large ribosomal subunit (LSU) > LSU proteome > component RPP2 (10); Protein biosynthesis > ribosome biogenesis > large ribosomal subunit (LSU) > LSU proteome > component RPP3 (3); Protein biosynthesis > ribosome biogenesis > large ribosomal subunit (LSU) > LSU proteome > component RPL7 (6); Protein biosynthesis > ribosome biogenesis > large ribosomal subunit (LSU) > LSU proteome > component RPL7a (3); Protein biosynthesis > ribosome biogenesis > large ribosomal subunit (LSU) > LSU proteome > component RPL8 (5); Protein biosynthesis > ribosome biogenesis > large ribosomal subunit (LSU) > LSU proteome > component RPL9 (3); Protein biosynthesis > ribosome biogenesis > large ribosomal subunit (LSU) > LSU proteome > component RPL10 (3)
